MapMan bin: Cell wall organisation > hemicellulose > xyloglucan > biosynthesis > 1,4-beta-glucan synthase (CSLC)
Species: Dioscorea dumetorum
Database: MapMan bin assignment (PLAZA 5.0)
Identifier: 21.2.1.1.1
Parent bin: Cell wall organisation > hemicellulose > xyloglucan > biosynthesis

Genes assigned to this bin (11):
DDU170G0008, DDU222G0009, DDU430G0132, DDU500G0056, DDU502G0020, DDU506G0007, DDU565G0427, DDU693G0360, DDU739G0303, DDU765G0010, DDU845G0020
